Thiamine metabolism in Neosartorya fischeri (strain ATCC 1020 / DSM 3700 / FGSC A1164 / NRRL 181)
Subsystem of Path2Models BMID000000141282, a genome-scale metabolic model of Neosartorya fischeri (strain ATCC 1020 / DSM 3700 / FGSC A1164 / NRRL 181). It holds 8 reactions and 4 genes.
The model assigns no subsystems; reactions are grouped by the KEGG pathway of their KEGG reaction, so a group may be only a fragment of its pathway. Arrows are two-way because the pipeline did not curate directions.

reaction | equation | compartment | EC | gene rule | PMID
ATP:thiamine-diphosphate phosphotransferase | Thiamin triphosphate + ADP <=> ATP + Thiamine diphosphate | intracellular | 2.7.4.15, 2.7.6.2 | NFIA_026620 | -
ATP:thiamine diphosphotransferase | H(+) + AMP + Thiamine diphosphate <=> ATP + Thiamine | intracellular | 2.7.6.2 | NFIA_026620 | -
Thiamin-triphosphate phosphohydrolase | Thiamin triphosphate + H2O <=> H(+) + Thiamine diphosphate + phosphate | intracellular | 3.6.1.28 | NFIA_026620 | -
L-cysteine:[ThiI] sulfurtransferase | L-cysteine zwitterion + [Enzyme]-cysteine <=> L-alanine zwitterion + [Enzyme]-S-sulfanylcysteine | intracellular | 2.8.1.7 | NFIA_063060 | -
ATP:4-methyl-5-(2-hydroxyethyl)-thiazole 2-phosphotransferase | H(+) + ADP + 4-methyl-5-(2-phosphonatooxyethyl)thiazole(2-) <=> ATP + 5-(2-hydroxyethyl)-4-methylthiazole | intracellular | 2.7.1.50 | NFIA_084530 | -
ATP:4-amino-2-methyl-5-phosphomethylpyrimidine phosphotransferase | 2-Methyl-4-amino-5-hydroxymethylpyrimidine diphosphate + ADP <=> ATP + 4-amino-2-methyl-5-phosphonatomethylpyrimidine(2-) | intracellular | 2.7.4.7 | NFIA_086080 | -
ATP:4-amino-5-hydroxymethyl-2-methylpyrimidine 5-phosphotransferase | H(+) + ADP + 4-amino-2-methyl-5-phosphonatomethylpyrimidine(2-) <=> ATP + 4-amino-5-hydroxymethyl-2-methylpyrimidine | intracellular | 2.7.1.49 | NFIA_086080 | -
2-methyl-4-amino-5-hydroxymethylpyrimidine-diphosphate:4-methyl-5-(2-phosphoethyl)-thiazole 2-methyl-4-aminopyridine-5-methenyltransferase | H(+) + 2-Methyl-4-amino-5-hydroxymethylpyrimidine diphosphate + 4-methyl-5-(2-phosphonatooxyethyl)thiazole(2-) <=> diphosphate(3-) + thiamine(1+) monophosphate(2-) | intracellular | 2.5.1.3 | NFIA_084530 | -